Protoheme biosynthesis in Kribbella steppae

Class: Porphyrin-containing compound metabolism. Proteins placed by automatic annotation (unreviewed entries).

Member: coproporphyrinogen III oxidase (coproporphyrin-forming) (EC 1.3.3.15). Genes: EV652_116202 (A0A4R2H3R6)
  coproporphyrinogen III + 3 O2 = coproporphyrin III + 3 H2O2 [RHEA:43436]
Member: coproporphyrin ferrochelatase (EC 4.99.1.9). Genes: cpfC (EV652_10920, A0A4R2H863)
  Fe-coproporphyrin III + 2 H(+) = coproporphyrin III + Fe(2+) [RHEA:49572]
